L-isoleucine biosynthesis in Treponema brennaborense DSM 12168

Class: Amino-acid biosynthesis. Proteins placed by automatic annotation (unreviewed entries).

Sub-pathway: 2-oxobutanoate from pyruvate
Step 1 of 3: (R)-citramalate synthase (EC 2.3.3.21). Genes: Trebr_0836 (F4LIU7)
  pyruvate + acetyl-CoA + H2O = (3R)-citramalate + CoA + H(+) [RHEA:19045]

Sub-pathway: L-isoleucine from 2-oxobutanoate
Step 1 of 4: acetolactate synthase (EC 2.2.1.6). Genes: Trebr_0758 (F4LIF4), Trebr_1282 (F4LM30)
  2 pyruvate + H(+) = (2S)-2-acetolactate + CO2 [RHEA:25249]
Step 2 of 4: ketol-acid reductoisomerase (NADP(+)) (EC 1.1.1.86); ketol-acid reductoisomerase [NAD(P)(+)] (EC 1.1.1.383). Genes: ilvC (Trebr_1898, F4LJ08)
  (2R)-2,3-dihydroxy-3-methylbutanoate + NADP(+) = (2S)-2-acetolactate + NADPH + H(+) [RHEA:22068]
  (2R,3R)-2,3-dihydroxy-3-methylpentanoate + NADP(+) = (S)-2-ethyl-2-hydroxy-3-oxobutanoate + NADPH + H(+) [RHEA:13493]
Step 3 of 4: dihydroxy-acid dehydratase (EC 4.2.1.9). Genes: ilvD (Trebr_0757, F4LIF3)
  (2R)-2,3-dihydroxy-3-methylbutanoate = 3-methyl-2-oxobutanoate + H2O [RHEA:24809]
  (2R,3R)-2,3-dihydroxy-3-methylpentanoate = (S)-3-methyl-2-oxopentanoate + H2O [RHEA:27694]
Step 4 of 4: branched-chain-amino-acid transaminase (EC 2.6.1.42). Genes: Trebr_0863 (F4LJ42)
  L-leucine + 2-oxoglutarate = 4-methyl-2-oxopentanoate + L-glutamate [RHEA:18321]
  L-isoleucine + 2-oxoglutarate = (S)-3-methyl-2-oxopentanoate + L-glutamate [RHEA:24801]
  L-valine + 2-oxoglutarate = 3-methyl-2-oxobutanoate + L-glutamate [RHEA:24813]
